N-acetylneuraminate degradation in Pontibacillus chungwhensis BH030062

Class: Amino-sugar metabolism. Proteins placed by automatic annotation (unreviewed entries).

Sub-pathway: D-fructose 6-phosphate from N-acetylneuraminate
Step 5 of 5: glucosamine-6-phosphate deaminase (EC 3.5.99.6). Genes: nagB (N780_19275, A0A0A2USY2)
  alpha-D-glucosamine 6-phosphate + H2O = beta-D-fructose 6-phosphate + NH4(+) [RHEA:12172]
